GMP biosynthesis via salvage pathway in Phyllobacterium bourgognense

Class: Purine metabolism. Proteins placed by automatic annotation (unreviewed entries).

Sub-pathway: GMP from guanine
Step 1 of 1: hypoxanthine phosphoribosyltransferase (EC 2.4.2.8); xanthine phosphoribosyltransferase (EC 2.4.2.22). Genes: gpt (C7476_102418, A0A368Z3T2)
  IMP + diphosphate = hypoxanthine + 5-phospho-alpha-D-ribose 1-diphosphate [RHEA:17973]
  GMP + diphosphate = guanine + 5-phospho-alpha-D-ribose 1-diphosphate [RHEA:25424]
  XMP + diphosphate = xanthine + 5-phospho-alpha-D-ribose 1-diphosphate [RHEA:10800]
